MapMan bin: transport > NDP-sugars at the ER;protein > postranslational modification
Species: Chlamydomonas reinhardtii
Database: MapMan bin assignment (MapMan 3, JGI v5.5)
Parent bin: transport > NDP-sugars at the ER;protein

Genes assigned to this bin (2):
- CHLRE_06g260100v5 (uncharacterized protein)
- CHLRE_16g676900v5 (uncharacterized protein)
